NAD(+) biosynthesis in Sulfurospirillum deleyianum DSM 6946

Class: Cofactor biosynthesis. Proteins placed by automatic annotation (unreviewed entries).

Sub-pathway: deamido-NAD(+) from nicotinate D-ribonucleotide
Step 1 of 1: nicotinate-nucleotide adenylyltransferase (EC 2.7.7.18). Genes: rsfS (Sdel_0420, D1AZJ0)
  nicotinate beta-D-ribonucleotide + ATP + H(+) = deamido-NAD(+) + diphosphate [RHEA:22860]

Sub-pathway: NAD(+) from deamido-NAD(+) (ammonia route)
Step 1 of 1: NAD(+) synthase (EC 6.3.1.5). Genes: nadE (Sdel_1348, D1B2P8)
  deamido-NAD(+) + NH4(+) + ATP = AMP + diphosphate + NAD(+) + H(+) [RHEA:21188]

Sub-pathway: iminoaspartate from L-aspartate (oxidase route)
Step 1 of 1: L-aspartate oxidase (EC 1.4.3.16). Genes: Sdel_0593 (D1B012)
  L-aspartate + O2 = iminosuccinate + H2O2 [RHEA:25876]

Not placed at a step:
Other members. Genes: Sdel_0238 (D1B0F7), Sdel_0239 (D1B0F8)
